Ethanolamine degradation in Endozoicomonas elysicola

Class: Amine and polyamine degradation. Proteins placed by automatic annotation (unreviewed entries).

Member: ethanolamine ammonia-lyase (EC 4.3.1.7). Genes: eutC (GV64_00680, A0A081K5L8), eutB (GV64_00685, A0A081K5L9)
  ethanolamine = acetaldehyde + NH4(+) [RHEA:15313]
